L-alanine degradation via transaminase pathway in Besnoitia besnoiti

Class: Amino-acid degradation. Proteins placed by automatic annotation (unreviewed entries).

Other members. Genes: BESB_000230 (A0A2A9MML3)
